Organism: Syntrophotalea acetylenivorans. Proteins placed by automatic annotation (unreviewed entries).

Member: tRNA (guanine(46)-N(7))-methyltransferase (EC 2.1.1.33). Genes: trmB (A7E78_07170, A0A1L3GPP3)
  guanosine(46) in tRNA + S-adenosyl-L-methionine = N(7)-methylguanosine(46) in tRNA + S-adenosyl-L-homocysteine [RHEA:42708]

Pathway: N(7)-methylguanine-tRNA biosynthesis (trna modification) in Syntrophotalea acetylenivorans.
